A KEGG organism pathway
Organism: Phyllostomus hastatus (greater spear-nosed bat) (Eukaryotes > Animals > Mammals > Chiroptera)
Genes are placed on KEGG's reference pathway by orthology. The organism may not use every step.

[Genes]
  POLE3 (123820258): DNA polymerase epsilon subunit 3 [K02326; EC 2.7.7.7]
  RUVBL1 (123826252): ruvB-like 1 [K04499; EC 5.6.2.4]
  UCHL5 (123805417): ubiquitin carboxyl-terminal hydrolase L5 [K05610; EC 3.4.19.12]
  ACTB (123807437): actin, cytoplasmic 1 [K05692]
  ACTG1 (123816905): actin, cytoplasmic 2 [K05692]
  HDAC2 (123821996): histone deacetylase 2 [K06067; EC 3.5.1.98]
  HDAC1 (123831782): histone deacetylase 1 isoform X1 [K06067; EC 3.5.1.98]
  TRRAP (123811525): transformation/transcription domain-associated protein isoform X1 [K08874]
  ZFP42 (123807433): zinc finger protein 42 homolog [K09201]
  YY1 (123808786): transcriptional repressor protein YY1 [K09201]
  RBBP4 (123832274): histone-binding protein RBBP4 isoform X1 [K10752]
  123804378: histone H2A type 2-A [K11251]
  123804379: LOW QUALITY PROTEIN: histone H2A type 2-A-like [K11251]
  123804459: histone H2A type 1 [K11251]
  123804506: histone H2A type 2-B [K11251]
  123804507: histone H2A type 2-C [K11251]
  123804550: histone H2A type 1 [K11251]
  123804553: histone H2A type 1-A-like [K11251]
  123804795: histone H2A type 1-H-like [K11251]
  123804796: histone H2A type 1 [K11251]
  123804797: histone H2A type 1 [K11251]
  123804798: histone H2A type 1 [K11251]
  123804799: histone H2A type 1 [K11251]
  123804933: histone H2A-Bbd type 2/3-like [K11251]
  123804952: histone H2A-Bbd type 2/3-like [K11251]
  123804953: histone H2A-Bbd type 2/3-like [K11251]
  123806052: core histone macro-H2A.1 isoform X1 [K11251]
  123806815: histone H2A.Z [K11251]
  123811563: histone H2A.V [K11251]
  123812886: histone H2A.J [K11251]
  123817572: histone H2A.V-like [K11251]
  123818840: histone H2AX [K11251]
  123821018: core histone macro-H2A.2 [K11251]
  123826559: histone H2A type 3 [K11251]
  123826644: histone H2A type 1 [K11251]
  123826645: histone H2A type 1 [K11251]
  123826648: histone H2A type 1-H [K11251]
  123826649: histone H2A type 1-J [K11251]
  123826654: LOW QUALITY PROTEIN: histone H2A-like [K11251]
  KAT5 (123829511): histone acetyltransferase KAT5 isoform X1 [K11304; EC 2.3.1.48]
  ING3 (123824465): inhibitor of growth protein 3 [K11319]
  EP400 (123822732): E1A-binding protein p400 isoform X1 [K11320; EC 5.6.2.-]
  BRD8 (123810992): bromodomain-containing protein 8 isoform X1 [K11321]
  EPC1 (123806797): enhancer of polycomb homolog 1 isoform X1 [K11322]
  EPC2 (123810777): enhancer of polycomb homolog 2 isoform X1 [K11322]
  DMAP1 (123832225): DNA methyltransferase 1-associated protein 1 isoform X1 [K11324]
  RUVBL2 (123830286): ruvB-like 2 isoform X1 [K11338; EC 5.6.2.3]
  MORF4L1 (123809767): mortality factor 4-like protein 1 isoform X1 [K11339]
  ACTL6A (123826770): actin-like protein 6A [K11340]
  123827333: actin-like protein 6A [K11340]
  YEATS4 (123812997): YEATS domain-containing protein 4 isoform X1 [K11341]
  MORF4L2 (123805165): mortality factor 4-like protein 2 [K11342]
  MRGBP (123814926): MRG/MORF4L-binding protein isoform X1 [K11343]
  MEAF6 (123832040): chromatin modification-related protein MEAF6 isoform X1 [K11344]
  MBD2 (123826115): methyl-CpG-binding domain protein 2 [K11590]
  MBD3 (123813814): methyl-CpG-binding domain protein 3 isoform X1 [K11591]
  CHD3 (123809324): chromodomain-helicase-DNA-binding protein 3 isoform X1 [K11642; EC 5.6.2.-]
  CHD4 (123810561): chromodomain-helicase-DNA-binding protein 4 isoform X1 [K11643; EC 5.6.2.-]
  SMARCA2 (123819659): probable global transcription activator SNF2L2 isoform X1 [K11647; EC 5.6.2.-]
  SMARCA4 (123828194): transcription activator BRG1 isoform X1 [K11647; EC 5.6.2.-]
  SMARCB1 (123806663): SWI/SNF-related matrix-associated actin-dependent regulator of chromatin subfamily B member 1 isoform X1 [K11648]
  SMARCC2 (123812493): SWI/SNF complex subunit SMARCC2 isoform X1 [K11649]
  SMARCC1 (123830429): SWI/SNF complex subunit SMARCC1 [K11649]
  SMARCD1 (123813018): SWI/SNF-related matrix-associated actin-dependent regulator of chromatin subfamily D member 1 isoform X1 [K11650]
  SMARCD2 (123816766): SWI/SNF-related matrix-associated actin-dependent regulator of chromatin subfamily D member 2 [K11650]
  SMARCD3 (123817950): SWI/SNF-related matrix-associated actin-dependent regulator of chromatin subfamily D member 3 isoform X1 [K11650]
  SMARCE1 (123817034): SWI/SNF-related matrix-associated actin-dependent regulator of chromatin subfamily E member 1 [K11651]
  ACTL6B (123806426): actin-like protein 6B isoform X1 [K11652]
  ARID1B (123822173): AT-rich interactive domain-containing protein 1B isoform X1 [K11653]
  ARID1A (123831559): AT-rich interactive domain-containing protein 1A isoform X1 [K11653]
  SMARCA5 (123813797): SWI/SNF-related matrix-associated actin-dependent regulator of chromatin subfamily A member 5 [K11654; EC 5.6.2.-]
  BAZ1A (123825194): bromodomain adjacent to zinc finger domain protein 1A isoform X1 [K11655]
  CHRAC1 (123833101): chromatin accessibility complex protein 1 [K11656]
  RSF1 (123805287): remodeling and spacing factor 1 isoform X1 [K11657]
  BAZ1B (123806349): tyrosine-protein kinase BAZ1B [K11658]
  RBBP7 (123830140): histone-binding protein RBBP7 [K11659]
  MTA1 (123808313): metastasis-associated protein MTA1 isoform X1 [K11660]
  MTA3 (123811950): metastasis-associated protein MTA3 isoform X1 [K11660]
  MTA2 (123829198): metastasis-associated protein MTA2 [K11660]
  SRCAP (123825656): helicase SRCAP [K11661; EC 5.6.2.-]
  ACTR6 (123810724): actin-related protein 6 [K11662]
  ZNHIT1 (123806397): zinc finger HIT domain-containing protein 1 [K11663]
  VPS72 (123833518): vacuolar protein sorting-associated protein 72 homolog [K11664]
  INO80 (123808286): chromatin-remodeling ATPase INO80 [K11665; EC 5.6.2.-]
  INO80B (123811419): INO80 complex subunit B [K11666]
  INO80C (123826417): INO80 complex subunit C [K11667]
  INO80D (123827061): INO80 complex subunit D [K11668]
  INO80E (123825493): INO80 complex subunit E isoform X1 [K11669]
  TFPT (123824162): TCF3 fusion partner isoform X1 [K11670]
  NFRKB (123832494): nuclear factor related to kappa-B-binding protein isoform X1 [K11671]
  ACTR5 (123814922): actin-related protein 5 [K11672]
  ACTR8 (123814578): actin-related protein 8 isoform X1 [K11673]
  MCRS1 (123812635): microspherule protein 1 [K11674]
  BRD7 (123805700): bromodomain-containing protein 7 isoform X1 [K11723]
  SMARCA1 (123827809): probable global transcription activator SNF2L1 isoform X1 [K11727; EC 5.6.2.-]
  BPTF (123817490): nucleosome-remodeling factor subunit BPTF isoform X1 [K11728]
  PBRM1 (123814277): protein polybromo-1 isoform X1 [K11757]
  ARID2 (123813114): AT-rich interactive domain-containing protein 2 isoform X1 [K11765]
  DPF2 (123829559): zinc finger protein ubi-d4 isoform X1 [K13196]
  BAZ2A (123812370): bromodomain adjacent to zinc finger domain protein 2A isoform X1 [K15224]
  SS18L1 (123814958): calcium-responsive transactivator [K15623]
  SS18 (123826065): protein SSXT isoform X1 [K15623]
  BRD9 (123824889): bromodomain-containing protein 9 isoform X1 [K22184]
  PHF10 (123821526): PHD finger protein 10 isoform X1 [K22197]
  DPF3 (123808592): zinc finger protein DPF3 [K22198]
  DPF1 (123823802): zinc finger protein neuro-d4 isoform X1 [K22198]
  GATAD2B (123804343): transcriptional repressor p66-beta isoform X1 [K23194]
  GATAD2A (123828331): transcriptional repressor p66-alpha isoform X1 [K23194]
  PHF6 (123827805): PHD finger protein 6 isoform X1 [K23310]
  BACC1 (123809305): chromatin complexes subunit BAP18 isoform X1 [K23406]
  BCL7B (123806513): B-cell CLL/lymphoma 7 protein family member B isoform X1 [K25605]
  BCL7A (123822152): B-cell CLL/lymphoma 7 protein family member A [K25605]
  BCL7C (123825666): B-cell CLL/lymphoma 7 protein family member C isoform X1 [K25605]
  BICRA (123823000): BRD4-interacting chromatin-remodeling complex-associated protein [K25612]
  BICRAL (123821579): BRD4-interacting chromatin-remodeling complex-associated protein-like isoform X1 [K25613]
  123818782: cat eye syndrome critical region protein 2 isoform X1 [K25830]
  BAZ2B (123807826): bromodomain adjacent to zinc finger domain protein 2B [K26167]
  CDK2AP1 (123823491): cyclin-dependent kinase 2-associated protein 1 isoform X1 [K26454]
  CDK2AP2 (123829389): cyclin-dependent kinase 2-associated protein 2 isoform X1 [K26455]

This pathway is ATP-dependent chromatin remodeling - Phyllostomus hastatus (greater spear-nosed bat).
KEGG pathway phas03082
Class: Genetic Information Processing > Chromosome
